Pathway: Necroptosis - Nanorana parkeri (Xizang Plateau frog)
KEGG pathway npr04217
Organism: Nanorana parkeri (Xizang Plateau frog) (Eukaryotes > Animals > Amphibians > Anura)
Genes are placed on KEGG's reference pathway by orthology. The organism may not use every step.
Class: Cellular Processes > Cell growth and death

Necroptosis is a programmed form of necrosis. It can be initiated by different stimuli, such as tumor necrosis factor (TNF), TNF-related apoptosis-inducing ligand (TRAIL), Fas ligand (FasL), interferon (IFN), LPS, viral DNA or RNA, DNA-damage agent and requires the kinase activity of receptor-interacting protein 1 (RIPK1) and RIPK3. Its execution involves ROS generation, calcium overload, the opening of the mitochondrial permeability transition pore, mitochondrial fission, inflammatory response and chromatinolysis. Necroptosis participates in many pathogenesis of diseases, including neurological diseases, retinal disorders, acute kidney injury, inflammatory diseases and microbial infections.

## Interactions and regulation (reference wiring, genes placed by orthology)
Key: -> activation, -| inhibition, => induced expression, =| repressed expression, --- binding, -+- dissociation, ..> indirect effect, -/- lost interaction, ... state change.
CYBB -> CAMK2B group (CAMK2B, CAMK2A, CAMK2G, 108798063 [CAMK2])
CAMK2B group -> the complex of SLC25A4/SLC25A5 + VDAC2/VDAC3/108804463 [VDAC1] + PPID (indirect effect)
108793742 [TNF] -> TNFRSF1A
TNFRSF1A -> TRADD
TRADD --- TRAF2/TRAF5; RIPK1
TRAF2/TRAF5 --- the complex of XIAP/108786933 [BIRC2_3] + RBCK1/RNF31
the complex of XIAP/108786933 [BIRC2_3] + RBCK1/RNF31 -| RIPK1 (ubiquitination)
RBCK1/RNF31 --- XIAP/108786933 [BIRC2_3]; SPATA2L/SPATA2
SPATA2L/SPATA2 -> CYLD group (CYLD, 108786800 [CYLD], 108788445 [CYLD], 108789043 [CYLD])
CYLD group -> RIPK1
FADD --- 108795080 [CASP8]
108795080 [CASP8] -| CYLD group; RIPK1
CFLAR -| 108795080 [CASP8]
the complex of VDAC2/VDAC3/108804463 [VDAC1] + PPID --- SLC25A4/SLC25A5
108794147 [IFNAR1] -> JAK1/JAK2/JAK3
JAK1/JAK2/JAK3 -> STAT1 group (STAT1, STAT3, STAT6, 108791510 [STAT2], 108788932 [STAT5B])
STAT1 group => 108792731 [EIF2AK2]; RIPK1
RIPK1 -| SLC25A4/SLC25A5 (indirect effect)
108792731 [EIF2AK2] -> RIPK1
108794768 [TLR4] -> TICAM2
USP21 -> RIPK1
SQSTM1 -> RIPK1
HSP90AB1/108788633 [HSP90A]/108790756 [HSP90A] -> RIPK1
Calcium cation -> PLA2G4F group (PLA2G4F, PLA2G4A, 108789917 [PLA2G4], 108793921 [PLA2G4]); CAPN1 group (CAPN1, CAPN2, 108802349 [CAPN1], 108786661 [CAPN2])
MAPK10/108794648 [JNK] -| FTH1 group (FTH1, 108800249 [FTH1], 108800252 [FTH1], 108800253 [FTH1], 108800254 [FTH1], 108801189 [FTH1], 108801190 [FTH1], 108801191 [FTH1], 108801192 [FTH1]) (indirect effect)
PARP1 -> Calcium cation
CAPN1 group -> 108791565 [BID]
108791565 [BID] -> BAX
BAX -> AIFM1
BCL2 -| BAX
HSP90AB1/108788633 [HSP90A]/108790756 [HSP90A] -> MLKL
MLKL -> 108787914 [PGAM5]/108787916 [PGAM5]; 108797721 [NLRP3]
108797721 [NLRP3] --- the complex of 108797733 [PYCARD] group (108797733 [PYCARD], 108800545 [PYCARD], 108800546 [PYCARD], 108800547 [PYCARD]) + 108790873 [CASP1]
108787914 [PGAM5]/108787916 [PGAM5] -> DNM1L (dephosphorylation)
108784968 [H2A] group (108784968 [H2A], 108786483 [H2A], 108790915 [H2A], 108791296 [H2A], 108793354 [H2A], 108793355 [H2A], 108796790 [H2A], 108796791 [H2A], 108796798 [H2A], 108797390 [H2A], 108797424 [H2A], 108798827 [H2A], 108798828 [H2A], 108798829 [H2A], 108798830 [H2A], 108798831 [H2A], 108800713 [H2A], 108802934 [H2A], 108802941 [H2A], 108803077 [H2A], 108803206 [H2A], 108803207 [H2A], 108803496 [H2A], 108803497 [H2A], 108803565 [H2A]) --- the complex of AIFM1 + 108785588 [PPIA]
CHMP2A group (CHMP2A, CHMP2B, CHMP3, CHMP4B, CHMP4C, CHMP6, VPS4A, VPS4B, CHMP1A, CHMP1B, CHMP5, CHMP7, 108792579 [VPS4]) --- MLKL
MLKL -> TRPM7/108804799 [TRPM7]
108790873 [CASP1] -> 108785587 [IL1B]/108785600 [IL1B]

## Genes
TRAF5 (108784349): TNF receptor-associated factor 5 isoform X1 [K09849]
TNFSF10 (108784823): tumor necrosis factor ligand superfamily member 10 [K04721]
108784968: histone H2A [K11251]
CAPN1 (108785269): calpain-1 catalytic subunit [K01367; EC 3.4.22.52]
SQSTM1 (108785381): sequestosome-1 isoform X1 [K14381]
FADD (108785454): FAS-associated death domain protein [K02373]
108785587: interleukin-1 beta-like [K04519]
108785588: peptidyl-prolyl cis-trans isomerase-like [K03767; EC 5.2.1.8]
108785600: interleukin-1 beta-like [K04519]
CAMK2B (108785601): calcium/calmodulin-dependent protein kinase type II subunit beta isoform X1 [K04515; EC 2.7.11.17]
CAMK2A (108785806): calcium/calmodulin-dependent protein kinase type II subunit alpha isoform X1 [K04515; EC 2.7.11.17]
CHMP4B (108786121): charged multivesicular body protein 4b [K12194]
HMGB1 (108786235): high mobility group protein B1 [K10802]
108786483: histone H2A.V [K11251]
108786661: calpain-2 [K03853; EC 3.4.22.53]
108786800: ubiquitin carboxyl-terminal hydrolase CYLD-like [K08601; EC 3.4.19.12]
108786933: putative inhibitor of apoptosis [K16060]
CAPN2 (108787073): calpain-2 catalytic subunit isoform X1 [K03853; EC 3.4.22.53]
TRAF2 (108787259): TNF receptor-associated factor 2 [K03173; EC 2.3.2.27]
SPATA2L (108787704): spermatogenesis-associated protein 2-like protein [K17595]
VPS4A (108787726): vacuolar protein sorting-associated protein 4A [K12196]
CHMP1A (108787731): charged multivesicular body protein 1a [K12197]
108787914: serine/threonine-protein phosphatase PGAM5 [K15637; EC 3.1.3.16]
108787916: serine/threonine-protein phosphatase PGAM5 [K15637; EC 3.1.3.16]
VDAC2 (108788404): voltage-dependent anion-selective channel protein 2 [K15040]
108788445: ubiquitin carboxyl-terminal hydrolase CYLD-like [K08601; EC 3.4.19.12]
PYGL (108788588): glycogen phosphorylase, liver form isoform X1 [K00688; EC 2.4.1.1]
108788633: heat shock protein HSP 90-alpha isoform X1 [K04079]
XIAP (108788768): E3 ubiquitin-protein ligase XIAP [K04725; EC 2.3.2.27]
CHMP5 (108788894): charged multivesicular body protein 5 [K12198]
108788932: signal transducer and activator of transcription 5B [K11224]
108789043: ubiquitin carboxyl-terminal hydrolase CYLD-like [K08601; EC 3.4.19.12]
PLA2G4F (108789293): cytosolic phospholipase A2 zeta [K16342; EC 3.1.1.4]
TICAM2 (108789765): TIR domain-containing adapter molecule 2 [K05409]
108789917: cytosolic phospholipase A2 [K16342; EC 3.1.1.4]
108790756: heat shock protein HSP 90-alpha-like isoform X1 [K04079]
JAK3 (108790798): tyrosine-protein kinase JAK3 [K11218; EC 2.7.10.2]
108790873: caspase 1 [K01370; EC 3.4.22.36]
108790915: core histone macro-H2A.2 isoform X1 [K11251]
TLR3 (108790918): toll-like receptor 3 [K05401]
SLC25A4 (108790928): ADP/ATP translocase 1 [K05863]
108791296: core histone macro-H2A.1 isoform X1 [K11251]
VDAC3 (108791445): voltage-dependent anion-selective channel protein 3 isoform X1 [K15041]
108791510: signal transducer and activator of transcription 2-like [K11221]
108791565: BH3 interacting domain death agonist [K04726]
CYBB (108792287): NADPH oxidase 2 [K21421; EC 1.-.-.-]
JAK1 (108792339): tyrosine-protein kinase JAK1 [K11217; EC 2.7.10.2]
CHMP2B (108792426): charged multivesicular body protein 2b [K12192]
108792571: glutamine synthetase [K01915; EC 6.3.1.2]
108792579: vacuolar protein-sorting-associated protein 4 [K12196]
108792731: eukaryotic translation initiation factor 2-alpha kinase 2 [K16195; EC 2.7.11.1]
108792751: glycogen phosphorylase [K00688; EC 2.4.1.1]
CYLD (108792775): ubiquitin carboxyl-terminal hydrolase CYLD isoform X1 [K08601; EC 3.4.19.12]
CHMP7 (108792818): charged multivesicular body protein 7 [K15053]
108792950: glutamate dehydrogenase, mitochondrial [K00261; EC 1.4.1.3]
STAT3 (108792989): signal transducer and activator of transcription 3 isoform X1 [K04692]
108793354: histone H2A.Z-like [K11251]
108793355: histone H2A.Z-like [K11251]
RIPK1 (108793401): receptor-interacting serine/threonine-protein kinase 1 [K02861; EC 2.7.11.1]
VPS4B (108793660): vacuolar protein sorting-associated protein 4B [K12196]
BCL2 (108793666): apoptosis regulator Bcl-2 [K02161]
108793742: tumor necrosis factor-like [K03156]
TRADD (108793910): tumor necrosis factor receptor type 1-associated DEATH domain protein [K03171]
108793921: cytosolic phospholipase A2 [K16342; EC 3.1.1.4]
108794147: interferon receptor 1 [K05130]
FTH1 (108794187): ferritin heavy chain [K00522; EC 1.16.3.1]
108794381: glutamine synthetase [K01915; EC 6.3.1.2]
108794648: mitogen-activated protein kinase 8/9/10 (c-Jun N-terminal kinase) [K04440; EC 2.7.11.24]
108794768: toll-like receptor 4 [K10160]
108795080: caspase 8 [K04398; EC 3.4.22.61]
TNFAIP3 (108795154): tumor necrosis factor alpha-induced protein 3 [K11859; EC 3.4.19.12]
CHMP6 (108795286): charged multivesicular body protein 6 [K12195]
FASLG (108795559): tumor necrosis factor ligand superfamily member 6 [K04389]
TNFRSF1A (108795999): tumor necrosis factor receptor superfamily member 1A [K03158]
BAX (108796054): apoptosis regulator BAX [K02159]
CHMP4C (108796505): charged multivesicular body protein 4c [K24782]
PARP1 (108796554): poly [ADP-ribose] polymerase 1 [K24070; EC 2.4.2.30]
108796790: histone H2A, sperm-like [K11251]
108796791: histone H2A, sperm-like [K11251]
108796798: histone H2A, sperm-like [K11251]
108797390: histone H2A type 1 [K11251]
108797424: histone H2A, sperm-like [K11251]
108797721: NACHT, LRR and PYD domains-containing protein 3 [K12800]
108797733: apoptosis-associated speck-like protein containing a CARD [K12799]
PPID (108797739): peptidyl-prolyl cis-trans isomerase D [K05864; EC 5.2.1.8]
STAT6 (108797768): signal transducer and activator of transcription 6 [K11225]
RNF31 (108797950): E3 ubiquitin-protein ligase RNF31 [K11974; EC 2.3.2.31]
108798063: calcium/calmodulin-dependent protein kinase (CaM kinase) II [K04515; EC 2.7.11.17]
SLC25A5 (108798305): ADP/ATP translocase 2 [K05863]
SPATA2 (108798397): spermatogenesis-associated protein 2 [K17595]
CFLAR (108798399): CASP8 and FADD-like apoptosis regulator [K04724]
JAK2 (108798500): tyrosine-protein kinase JAK2 [K04447; EC 2.7.10.2]
PLA2G4A (108798704): cytosolic phospholipase A2 [K16342; EC 3.1.1.4]
DNM1L (108798761): dynamin-1-like protein isoform X1 [K17065; EC 3.6.5.5]
108798827: histone H2A type 1 [K11251]
108798828: histone H2A type 1 [K11251]
108798829: histone H2A type 1 [K11251]
108798830: histone H2A type 1 [K11251]
108798831: histone H2A type 1-like [K11251]
STAT1 (108798858): signal transducer and activator of transcription 1-alpha/beta [K11220]
CHMP3 (108799580): charged multivesicular body protein 3 isoform X1 [K12193]
SMPD1 (108799754): sphingomyelin phosphodiesterase [K12350; EC 3.1.4.12]
HSP90AB1 (108800165): heat shock protein HSP 90-beta [K04079]
108800249: ferritin heavy chain B-like [K00522; EC 1.16.3.1]
108800252: ferritin, higher subunit isoform X1 [K00522; EC 1.16.3.1]
108800253: ferritin, middle subunit [K00522; EC 1.16.3.1]
108800254: ferritin, lower subunit isoform X1 [K00522; EC 1.16.3.1]
108800545: apoptosis-associated speck-like protein containing a CARD [K12799]
108800546: apoptosis-associated speck-like protein containing a CARD [K12799]
108800547: apoptosis-associated speck-like protein containing a CARD [K12799]
108800713: late histone H2A.2.2 [K11251]
USP21 (108800774): ubiquitin carboxyl-terminal hydrolase 21 [K21634; EC 3.4.19.12]
108801189: ferritin, middle subunit-like [K00522; EC 1.16.3.1]
108801190: ferritin light chain, oocyte isoform-like [K00522; EC 1.16.3.1]
108801191: ferritin, middle subunit-like [K00522; EC 1.16.3.1]
108801192: ferritin, middle subunit-like [K00522; EC 1.16.3.1]
PYGB (108801223): glycogen phosphorylase, brain form isoform X1 [K00688; EC 2.4.1.1]
MLKL (108801508): mixed lineage kinase domain-like protein [K08849; EC 2.7.11.1]
RBCK1 (108802101): ranBP-type and C3HC4-type zinc finger-containing protein 1 [K10630; EC 2.3.2.31]
CHMP2A (108802229): charged multivesicular body protein 2a [K12191]
108802349: calpain-1 [K01367; EC 3.4.22.52]
CHMP1B (108802427): charged multivesicular body protein 1b [K12197]
108802934: histone H2A type 2-B-like [K11251]
108802941: histone H2A type 1 [K11251]
108803077: histone H2A type 1-like [K11251]
108803206: histone H2A type 1-like [K11251]
108803207: histone H2A type 1 isoform X1 [K11251]
108803496: histone H2A type 1 [K11251]
108803497: histone H2A type 1-like [K11251]
108803565: histone H2A type 1 [K11251]
MAPK10 (108804455): mitogen-activated protein kinase 10 isoform X1 [K04440; EC 2.7.11.24]
108804463: voltage-dependent anion channel protein 1 [K05862]
CAMK2G (108804479): calcium/calmodulin-dependent protein kinase type II subunit gamma isoform X1 [K04515; EC 2.7.11.17]
108804799: transient receptor potential cation channel subfamily M member 7 [K04982; EC 2.7.11.1]
TRPM7 (108804815): transient receptor potential cation channel subfamily M member 7 [K04982; EC 2.7.11.1]
AIFM1 (108805000): apoptosis-inducing factor 1, mitochondrial [K04727; EC 1.-.-.-]

## Compounds on the reference map, across all species
ATP; Hydrogen peroxide; Calcium cation; N-Acylsphingosine; Arachidonate; Magnesium cation; Sphingosine; Sphingomyelin; N-Methyl-N'-nitro-N-nitrosoguanidine; Hydroxyl radical

## Related pathways
Alanine, aspartate and glutamate metabolism; Apoptosis
